Organism: Halobellus limi. Proteins placed by automatic annotation (unreviewed entries).

Sub-pathway: S-adenosyl-L-methionine from L-methionine
Step 1 of 1: methionine adenosyltransferase (EC 2.5.1.6). Genes: mat (SAMN04488133_1750, A0A1H5YYV6)
  L-methionine + ATP + H2O = S-adenosyl-L-methionine + phosphate + diphosphate [RHEA:21080]

Pathway: S-adenosyl-L-methionine biosynthesis (amino-acid biosynthesis) in Halobellus limi.
